Glycerophospholipid metabolism in Plasticicumulans lactativorans

Class: Membrane lipid metabolism. Proteins placed by automatic annotation (unreviewed entries).

Member: glycerol-3-phosphate dehydrogenase [NAD(P)(+)] (EC 1.1.1.94); glycerol-3-phosphate dehydrogenase (NAD(+)) (EC 1.1.1.8). Genes: gpsA (EV699_104150, A0A4R2LSL9)
  sn-glycerol 3-phosphate + NAD(+) = dihydroxyacetone phosphate + NADH + H(+) [RHEA:11092]
  sn-glycerol 3-phosphate + NADP(+) = dihydroxyacetone phosphate + NADPH + H(+) [RHEA:11096]
